EMBL GEMs Mycobacterium brumae: Valine, leucine and isoleucine degradation
Organism: Mycobacterium brumae
4 reactions and 2 genes.
The model file names no subsystems; reactions are grouped by the subsystem or pathway that their identifiers have in BiGG, VMH, KEGG or MetaCyc, so a group may be only a fragment of its pathway.

- H2O + 2-Methylprop-2-enoyl-CoA → (S)-3-Hydroxyisobutyryl-CoA in the cytosol. 3-hydroxyacyl-CoA dehydratase (3-hydroxyisobutyryl-CoA) (mitochondria) (EC 4.2.1.17), no gene assigned.
- H2O + Trans-2-Methylbut-2-enoyl-CoA ⇌ (S)-3-Hydroxy-2-methylbutyryl-CoA in the cytosol. 2 Methylprop 2 enoyl CoA  2 Methylbut 2 enoyl CoA (EC 4.2.1.17), encoded by WP_090586087.1.
- Nicotinamide adenine dinucleotide + (S)-3-Hydroxy-2-methylbutyryl-CoA ⇌ H+ + Nicotinamide adenine dinucleotide - reduced + 2-Methyl-3-acetoacetyl-CoA in the cytosol. 3 hydroxyacyl CoA dehydrogenase  2 Methylacetoacetyl CoA (EC 1.1.1.35), no gene assigned.
- Coenzyme A + 2-Methyl-3-acetoacetyl-CoA → Acetyl-CoA + Propanoyl-CoA in the cytosol. 2-Methylacetyl-CoA thiolase (EC 2.3.1.9), encoded by WP_090589222.1.

Genes: WP_090586087.1, WP_090589222.1